Organism: Medicago truncatula
Source: MapMan bin assignment (PLAZA 5.0)

Genes assigned to this bin (1):
- Medtr5g014410

MapMan bin: Amino acid metabolism > biosynthesis > glutamate family > glutamate-derived amino acids > ornithine > N2-acetylornithine deacetylase
Identifier: 4.1.1.1.1.6
Parent bin: Amino acid metabolism > biosynthesis > glutamate family > glutamate-derived amino acids > ornithine
